# RNA polymerase - Streptomyces okerensis
KEGG pathway soke03020
Organism: Streptomyces okerensis (Prokaryotes > Bacteria > Actinomycetota > Streptomyces)
The steps and any description are KEGG's general ones. This genome's genes are matched to them by orthology.
Only part of this genome's gene assignments is listed here.
Class: Genetic Information Processing > Transcription

Genes
- rpoB (ACE1N8_20830): DNA-directed RNA polymerase subunit beta [K03043; EC 2.7.7.6]
- rpoZ (ACE1N8_05840): DNA-directed RNA polymerase subunit omega [K03060; EC 2.7.7.6]
